A KEGG organism pathway
Organism: Leptonychotes weddellii (Weddell seal) (Eukaryotes > Animals > Mammals > Carnivora)
Projected from a reference pathway through KEGG orthologs, so not all of it need apply to this organism.

## Interactions and regulation (reference wiring, genes placed by orthology)
  Key: -> activation, -| inhibition, => induced expression, =| repressed expression, --- binding, -+- dissociation, ..> indirect effect, -/- lost interaction, ... state change.
  the complex of REST + RCOR1 + SIN3A + HDAC1/HDAC2 =| BDNF
  MAPK10/MAPK8 -| KIF5A group (KIF5A, KIF5C, KIF5B, KLC3, KLC2, KLC4, KLC1) (phosphorylation)
  the complex of IFT57 + CASP8 -> CASP3
  the complex of CREB1 group (CREB1, CREB3L2, CREB3, CREB3L4, CREB3L3, CREB3L1) + TAF4/TAF4B -/- PPARGC1A
  PPARGC1A -/- TFAM; NRF1; SOD1; SOD2; GPX6 group (GPX6, GPX3, GPX7, GPX2, GPX1, GPX8, GPX5)
  TP53 => BAX; BBC3
  L-Glutamate -> GRM5; GRIN1/GRIN2B; GRIA1 group (GRIA1, GRIA2, GRIA3, GRIA4)
  GRM5 -> GNAQ
  GNAQ -> PLCB1 group (PLCB1, PLCB2, PLCB3, PLCB4)
  PLCB1 group -> D-myo-Inositol 1,4,5-trisphosphate
  D-myo-Inositol 1,4,5-trisphosphate -> ITPR1
  DLG4 -> GRIN1/GRIN2B
  Calcium cation -> TGM2
  TRAF2/102736169 [TRAF2] -> MAP3K5
  MAP3K5 -> MAP2K7
  MAP2K7 -> MAPK10/MAPK8 (phosphorylation)
  MAP3K10 -> MAP2K7 (phosphorylation)
  CYCS/102725978 [CYC]/102726669 [CYC] -> CASP9
  CASP9 -> CASP3
  APAF1 -> CASP9
  MTOR -| the complex of ULK1/ULK2 + ATG13/102735948 [ATG13] + RB1CC1 + ATG101 (phosphorylation)
  AMBRA1 -> BECN2 (phosphorylation)
  ATG2B/ATG2A --- WIPI2 group (WIPI2, WIPI1, 102728399 [WIPI1_2], 102747811 [WIPI1_2])
  RB1CC1 -> the complex of BECN2 + PIK3R4 + 102741364 [NRBF2] + PIK3C3 + ATG14 (phosphorylation)
  the complex of BECN2 + PIK3R4 + 102741364 [NRBF2] + PIK3C3 + ATG14 -> 1-Phosphatidyl-1D-myo-inositol 3-phosphate
  1-Phosphatidyl-1D-myo-inositol 3-phosphate -> WIPI2 group

## Genes
  SDHA (102741714): succinate dehydrogenase [ubiquinone] flavoprotein subunit, mitochondrial [K00234; EC 1.3.5.1]
  SDHB (102748861): succinate dehydrogenase [ubiquinone] iron-sulfur subunit, mitochondrial [K00235; EC 1.3.5.1]
  102727267: succinate dehydrogenase cytochrome b560 subunit, mitochondrial-like [K00236]
  SDHC (102736830): succinate dehydrogenase cytochrome b560 subunit, mitochondrial isoform X1 [K00236]
  SDHD (102741370): succinate dehydrogenase [ubiquinone] cytochrome b small subunit, mitochondrial isoform X1 [K00237]
  UQCRFS1 (102733727): cytochrome b-c1 complex subunit Rieske, mitochondrial [K00411; EC 7.1.1.8]
  CYTB (4355831): cytochrome b [K00412]
  CYC1 (102743128): cytochrome c1, heme protein, mitochondrial [K00413]
  UQCRC1 (102730420): cytochrome b-c1 complex subunit 1, mitochondrial isoform X1 [K00414]
  UQCRC2 (102744846): cytochrome b-c1 complex subunit 2, mitochondrial [K00415]
  102735630: cytochrome b-c1 complex subunit 6, mitochondrial [K00416]
  115939220: cytochrome b-c1 complex subunit 6, mitochondrial-like [K00416]
  102737931: cytochrome b-c1 complex subunit 7 [K00417]
  102738291: LOW QUALITY PROTEIN: cytochrome b-c1 complex subunit 7-like [K00417]
  UQCRQ (102748757): cytochrome b-c1 complex subunit 8 [K00418]
  UQCR10 (102750828): cytochrome b-c1 complex subunit 9 [K00419]
  UQCR11 (102731913): cytochrome b-c1 complex subunit 10 [K00420]
  GPX6 (102726902): glutathione peroxidase 6 [K00432; EC 1.11.1.9]
  GPX3 (102727115): glutathione peroxidase 3 [K00432; EC 1.11.1.9]
  GPX7 (102729009): glutathione peroxidase 7 [K00432; EC 1.11.1.9]
  GPX2 (102738407): glutathione peroxidase 2 [K00432; EC 1.11.1.9]
  GPX1 (102738868): glutathione peroxidase 1 [K00432; EC 1.11.1.9]
  GPX8 (102748954): probable glutathione peroxidase 8 isoform X2 [K00432; EC 1.11.1.9]
  GPX5 (102750448): epididymal secretory glutathione peroxidase isoform X1 [K00432; EC 1.11.1.9]
  PIK3C3 (102740754): phosphatidylinositol 3-kinase catalytic subunit type 3 [K00914; EC 2.7.1.137]
  APAF1 (102729908): apoptotic protease-activating factor 1 [K02084]
  ATP8 (4355827): ATP synthase F0 subunit 8 [K02125]
  ATP6 (4355826): ATP synthase F0 subunit 6 [K02126]
  ATP5PB (102741667): ATP synthase F(0) complex subunit B1, mitochondrial [K02127]
  102749655: ATP synthase F(0) complex subunit B1, mitochondrial-like [K02127]
  ATP5MC1 (102737210): ATP synthase F(0) complex subunit C1, mitochondrial [K02128]
  102738284: ATP synthase F(0) complex subunit C2, mitochondrial [K02128]
  ATP5MC2 (102738632): ATP synthase F(0) complex subunit C2, mitochondrial isoform X1 [K02128]
  ATP5MC3 (102748087): ATP synthase F(0) complex subunit C3, mitochondrial [K02128]
  102726045: ATP synthase-coupling factor 6, mitochondrial-like [K02131]
  102729055: ATP synthase-coupling factor 6, mitochondrial-like [K02131]
  102733178: ATP synthase-coupling factor 6, mitochondrial-like [K02131]
  102733434: ATP synthase-coupling factor 6, mitochondrial-like [K02131]
  102742800: ATP synthase-coupling factor 6, mitochondrial-like [K02131]
  102744084: ATP synthase-coupling factor 6, mitochondrial-like [K02131]
  102745046: ATP synthase-coupling factor 6, mitochondrial-like [K02131]
  ATP5PF (102746118): ATP synthase-coupling factor 6, mitochondrial [K02131]
  102726356: LOW QUALITY PROTEIN: ATP synthase subunit alpha, mitochondrial-like [K02132]
  ATP5F1B (102740273): ATP synthase subunit beta, mitochondrial [K02133; EC 7.1.2.2]
  ATP5F1D (102731891): ATP synthase subunit delta, mitochondrial [K02134]
  102737722: LOW QUALITY PROTEIN: ATP synthase subunit epsilon, mitochondrial-like [K02135]
  ATP5F1E (102743740): ATP synthase subunit epsilon, mitochondrial [K02135]
  ATP5F1C (102737409): ATP synthase subunit gamma, mitochondrial isoform X1 [K02136]
  102744842: LOW QUALITY PROTEIN: ATP synthase subunit gamma, mitochondrial-like [K02136]
  ATP5PO (102747804): ATP synthase subunit O, mitochondrial [K02137]
  ATP5PO (102749060): ATP synthase subunit O, mitochondrial [K02137]
  ATP5PD (102732723): ATP synthase subunit d, mitochondrial [K02138]
  BAX (102729504): apoptosis regulator BAX-like isoform X1 [K02159]
  CASP3 (102735000): caspase-3 isoform X1 [K02187; EC 3.4.22.56]
  COX1 (4355828): cytochrome c oxidase subunit I [K02256; EC 7.1.1.9]
  COX2 (4355829): cytochrome c oxidase subunit II [K02261]
  COX3 (4355830): cytochrome c oxidase subunit III [K02262]
  COX4I2 (102726837): cytochrome c oxidase subunit 4 isoform 2, mitochondrial isoform X1 [K02263]
  COX4I1 (102739587): cytochrome c oxidase subunit 4 isoform 1, mitochondrial [K02263]
  COX5A (102737233): cytochrome c oxidase subunit 5A, mitochondrial [K02264]
  102739940: cytochrome c oxidase subunit 5A, mitochondrial [K02264]
  COX5B (102728825): cytochrome c oxidase subunit 5B, mitochondrial isoform X2 [K02265]
  COX6A1 (102726230): cytochrome c oxidase subunit 6A1, mitochondrial [K02266]
  COX6A2 (102729404): cytochrome c oxidase subunit 6A2, mitochondrial [K02266]
  102741669: cytochrome c oxidase subunit 6A1, mitochondrial [K02266]
  102727520: cytochrome c oxidase subunit 6B1-like [K02267]
  COX6B2 (102728289): cytochrome c oxidase subunit 6B2 [K02267]
  COX6B1 (102729372): cytochrome c oxidase subunit 6B1 [K02267]
  102733758: cytochrome c oxidase subunit 6B1-like [K02267]
  102739519: cytochrome c oxidase subunit 6B1-like [K02267]
  102739825: cytochrome c oxidase subunit 6B1-like [K02267]
  115937189: cytochrome c oxidase subunit 6C-like [K02268]
  COX6C (115938872): LOW QUALITY PROTEIN: cytochrome c oxidase subunit 6C-like [K02268]
  COX7A2L (102727179): cytochrome c oxidase subunit 7A-related protein, mitochondrial [K02270]
  102728579: cytochrome c oxidase subunit 7A2, mitochondrial [K02270]
  102735900: LOW QUALITY PROTEIN: cytochrome c oxidase subunit 7A-related protein, mitochondrial-like [K02270]
  COX7A1 (102746063): cytochrome c oxidase subunit 7A1, mitochondrial [K02270]
  COX7A2 (102750117): LOW QUALITY PROTEIN: uncharacterized protein LOC102750117 [K02270]
  COX7B2 (102738272): cytochrome c oxidase subunit 7B2, mitochondrial-like [K02271]
  COX7B (102748999): cytochrome c oxidase subunit 7B, mitochondrial [K02271]
  COX7C (102732026): cytochrome c oxidase subunit 7C, mitochondrial [K02272]
  102751186: cytochrome c oxidase subunit 7C, mitochondrial [K02272]
  102726815: cytochrome c oxidase subunit 8A, mitochondrial-like [K02273]
  102734058: cytochrome c oxidase subunit 8A, mitochondrial-like [K02273]
  COX8A (102746126): cytochrome c oxidase subunit 8A, mitochondrial [K02273]
  102735057: LOW QUALITY PROTEIN: proteasome subunit alpha type-1-like [K02725; EC 3.4.25.1]
  PSMA1 (102744679): proteasome subunit alpha type-1 [K02725; EC 3.4.25.1]
  PSMA2 (102742178): proteasome subunit alpha type-2 [K02726; EC 3.4.25.1]
  PSMA3 (102733407): proteasome subunit alpha type-3 [K02727; EC 3.4.25.1]
  PSMA4 (102728697): proteasome subunit alpha type-4 [K02728; EC 3.4.25.1]
  PSMA5 (102731846): proteasome subunit alpha type-5 [K02729; EC 3.4.25.1]
  PSMA6 (102726186): proteasome subunit alpha type-6 [K02730; EC 3.4.25.1]
  PSMA7 (102726327): proteasome subunit alpha type-7 [K02731; EC 3.4.25.1]
  PSMA8 (102732016): proteasome subunit alpha-type 8 [K02731; EC 3.4.25.1]
  PSMB1 (102732367): proteasome subunit beta type-1 [K02732; EC 3.4.25.1]
  PSMB2 (102750232): proteasome subunit beta type-2 isoform X1 [K02734; EC 3.4.25.1]
  PSMB3 (102738606): proteasome subunit beta type-3 [K02735; EC 3.4.25.1]
  PSMB4 (102741625): proteasome subunit beta type-4 [K02736; EC 3.4.25.1]
  102729420: LOW QUALITY PROTEIN: proteasome subunit beta type-5-like [K02737; EC 3.4.25.1]
  PSMB5 (102734216): proteasome subunit beta type-5 [K02737; EC 3.4.25.1]
  PSMB6 (102726024): proteasome subunit beta type-6 [K02738; EC 3.4.25.1]
  PSMB7 (102743780): proteasome subunit beta type-7 [K02739; EC 3.4.25.1]
  102750967: proteasome subunit beta type-7 [K02739; EC 3.4.25.1]
  POLR2A (102730259): DNA-directed RNA polymerase II subunit RPB1 [K03006; EC 2.7.7.6]
  POLR2L (102735799): DNA-directed RNA polymerases I, II, and III subunit RPABC5 [K03007]
  POLR2J (102726582): DNA-directed RNA polymerase II subunit RPB11 [K03008]
  102736611: DNA-directed RNA polymerases I, II, and III subunit RPABC4 [K03009]
  POLR2K (102744232): DNA-directed RNA polymerases I, II, and III subunit RPABC4 [K03009]
  POLR2B (102743885): DNA-directed RNA polymerase II subunit RPB2 [K03010; EC 2.7.7.6]
  POLR2C (102733739): DNA-directed RNA polymerase II subunit RPB3 [K03011]
  POLR2D (102744341): DNA-directed RNA polymerase II subunit RPB4 [K03012]
  POLR2E (102731078): DNA-directed RNA polymerases I, II, and III subunit RPABC1 [K03013]
  POLR2F (102746334): DNA-directed RNA polymerases I, II, and III subunit RPABC2 [K03014]
  POLR2G (102746052): DNA-directed RNA polymerase II subunit RPB7 [K03015]
  POLR2H (102728020): DNA-directed RNA polymerases I, II, and III subunit RPABC3 [K03016]
  POLR2I (102747156): DNA-directed RNA polymerase II subunit RPB9 [K03017]
  PSMD2 (102729219): 26S proteasome non-ATPase regulatory subunit 2 isoform X2 [K03028]
  PSMD4 (102738935): 26S proteasome non-ATPase regulatory subunit 4 isoform X1 [K03029]
  PSMD14 (102742786): 26S proteasome non-ATPase regulatory subunit 14 isoform X1 [K03030]
  PSMD8 (102728548): LOW QUALITY PROTEIN: 26S proteasome non-ATPase regulatory subunit 8 [K03031]
  PSMD1 (102726381): 26S proteasome non-ATPase regulatory subunit 1 [K03032]
  PSMD3 (102732142): 26S proteasome non-ATPase regulatory subunit 3 [K03033]
  PSMD12 (102733625): 26S proteasome non-ATPase regulatory subunit 12 [K03035]
  102737946: LOW QUALITY PROTEIN: 26S proteasome non-ATPase regulatory subunit 12-like [K03035]
  PSMD11 (102727443): 26S proteasome non-ATPase regulatory subunit 11 isoform X1 [K03036]
  PSMD6 (102734157): 26S proteasome non-ATPase regulatory subunit 6 [K03037]
  PSMD7 (102730277): 26S proteasome non-ATPase regulatory subunit 7 [K03038]
  PSMD13 (102745794): 26S proteasome non-ATPase regulatory subunit 13 [K03039]
  PSMC2 (102738766): 26S proteasome regulatory subunit 7 [K03061]
  PSMC1 (102735127): 26S proteasome regulatory subunit 4 [K03062]
  PSMC4 (102742710): 26S proteasome regulatory subunit 6B [K03063]
  102733587: LOW QUALITY PROTEIN: 26S proteasome regulatory subunit 10B-like [K03064]
  PSMC6 (102734962): 26S proteasome regulatory subunit 10B [K03064]
  102730851: 26S proteasome regulatory subunit 6A-like [K03065]
  102738844: LOW QUALITY PROTEIN: 26S proteasome regulatory subunit 6A-like [K03065]
  PSMC3 (102744184): 26S proteasome regulatory subunit 6A [K03065]
  PSMC5 (102740490): 26S proteasome regulatory subunit 8 isoform X1 [K03066]
  TBP (102732109): transcription initiation factor TFIID TATA-box-binding protein [K03120]
  TBPL1 (102736618): transcription initiation factor TFIID TATA-box-binding protein [K03120]
  TBPL2 (102740391): transcription initiation factor TFIID TATA-box-binding protein [K03120]
  TAF4 (102728356): transcription initiation factor TFIID subunit 4 [K03129]
  TAF4B (102733511): transcription initiation factor TFIID subunit 4 [K03129]
  102736169: TNF receptor-associated factor 2-like [K03173; EC 2.3.2.27]
  TRAF2 (102738552): TNF receptor-associated factor 2-like [K03173; EC 2.3.2.27]
  ND1 (4355832): NADH dehydrogenase subunit 1 [K03878; EC 7.1.1.2]
  ND2 (4355833): NADH dehydrogenase subunit 2 [K03879; EC 7.1.1.2]
  ND3 (4355834): NADH dehydrogenase subunit 3 [K03880; EC 7.1.1.2]
  ND4 (4355835): NADH dehydrogenase subunit 4 [K03881; EC 7.1.1.2]
  ND4L (4355836): NADH dehydrogenase subunit 4L [K03882; EC 7.1.1.2]
  ND5 (4355837): NADH dehydrogenase subunit 5 [K03883; EC 7.1.1.2]
  ND6 (4355838): NADH dehydrogenase subunit 6 [K03884; EC 7.1.1.2]
  NDUFS1 (102745264): NADH-ubiquinone oxidoreductase 75 kDa subunit, mitochondrial [K03934; EC 7.1.1.2]
  NDUFS2 (102733804): NADH dehydrogenase [ubiquinone] iron-sulfur protein 2, mitochondrial [K03935; EC 7.1.1.2]
  102729898: NADH dehydrogenase [ubiquinone] iron-sulfur protein 3, mitochondrial-like [K03936; EC 7.1.1.2]
  NDUFS4 (102742693): NADH dehydrogenase [ubiquinone] iron-sulfur protein 4, mitochondrial [K03937]
  102729172: NADH dehydrogenase [ubiquinone] iron-sulfur protein 5 [K03938]
  102730433: NADH dehydrogenase [ubiquinone] iron-sulfur protein 5 [K03938]
  NDUFS5 (102747596): NADH dehydrogenase [ubiquinone] iron-sulfur protein 5 [K03938]
  102747789: NADH dehydrogenase [ubiquinone] iron-sulfur protein 5-like [K03938]
  102739155: NADH dehydrogenase [ubiquinone] iron-sulfur protein 6, mitochondrial-like [K03939]
  NDUFS6 (102743648): NADH dehydrogenase [ubiquinone] iron-sulfur protein 6, mitochondrial [K03939]
  NDUFS7 (102732922): NADH dehydrogenase [ubiquinone] iron-sulfur protein 7, mitochondrial [K03940; EC 7.1.1.2]
  NDUFS8 (102729075): NADH dehydrogenase [ubiquinone] iron-sulfur protein 8, mitochondrial isoform X1 [K03941; EC 7.1.1.2]
  NDUFV1 (102730280): NADH dehydrogenase [ubiquinone] flavoprotein 1, mitochondrial [K03942; EC 7.1.1.2]
  NDUFV2 (102741816): NADH dehydrogenase [ubiquinone] flavoprotein 2, mitochondrial isoform X1 [K03943; EC 7.1.1.2]
  NDUFV3 (102739777): serine/arginine repetitive matrix protein 2-like isoform X1 [K03944]
  102750788: serine/arginine repetitive matrix protein 2-like [K03944]
  102729606: NADH dehydrogenase [ubiquinone] 1 alpha subcomplex subunit 1 [K03945]
  NDUFA2 (102732855): NADH dehydrogenase [ubiquinone] 1 alpha subcomplex subunit 2 [K03946]
  NDUFA3 (102737691): NADH dehydrogenase [ubiquinone] 1 alpha subcomplex subunit 3 [K03947]
  COXFA4L2 (102726008): NADH dehydrogenase [ubiquinone] 1 alpha subcomplex subunit 4-like 2 [K03948]
  102730680: cytochrome c oxidase subunit NDUFA4 [K03948]
  102738817: cytochrome c oxidase subunit NDUFA4 [K03948]
  COXFA4 (102741154): cytochrome c oxidase subunit NDUFA4 [K03948]
  NDUFA5 (102734122): NADH dehydrogenase [ubiquinone] 1 alpha subcomplex subunit 5 isoform X1 [K03949]
  102736299: NADH dehydrogenase [ubiquinone] 1 alpha subcomplex subunit 5-like isoform X1 [K03949]
  102750335: NADH dehydrogenase [ubiquinone] 1 alpha subcomplex subunit 5-like [K03949]
  NDUFA6 (102739680): NADH dehydrogenase [ubiquinone] 1 alpha subcomplex subunit 6 [K03950]
  102725676: NADH dehydrogenase [ubiquinone] 1 alpha subcomplex subunit 8 [K03952]
  NDUFA8 (102748935): NADH dehydrogenase [ubiquinone] 1 alpha subcomplex subunit 8-like [K03952]
  NDUFA9 (102739508): NADH dehydrogenase [ubiquinone] 1 alpha subcomplex subunit 9, mitochondrial [K03953]
  NDUFA10 (102737532): NADH dehydrogenase [ubiquinone] 1 alpha subcomplex subunit 10, mitochondrial [K03954]
  NDUFAB1 (102736337): acyl carrier protein, mitochondrial [K03955]
  NDUFA11 (102745837): NADH dehydrogenase [ubiquinone] 1 alpha subcomplex subunit 11 [K03956]
  102729262: LOW QUALITY PROTEIN: NADH dehydrogenase [ubiquinone] 1 beta subcomplex subunit 2, mitochondrial-like [K03958]
  NDUFB2 (102748548): NADH dehydrogenase [ubiquinone] 1 beta subcomplex subunit 2, mitochondrial [K03958]
  NDUFB3 (102744463): NADH dehydrogenase [ubiquinone] 1 beta subcomplex subunit 3 [K03959]
  NDUFB4 (102750139): NADH dehydrogenase [ubiquinone] 1 beta subcomplex subunit 4 [K03960]
  NDUFB5 (102735313): NADH dehydrogenase [ubiquinone] 1 beta subcomplex subunit 5, mitochondrial [K03961]
  NDUFB6 (102728558): NADH dehydrogenase [ubiquinone] 1 beta subcomplex subunit 6 [K03962]
  NDUFB7 (102741696): NADH dehydrogenase [ubiquinone] 1 beta subcomplex subunit 7 [K03963]
  NDUFB8 (102743373): NADH dehydrogenase [ubiquinone] 1 beta subcomplex subunit 8, mitochondrial [K03964]
  NDUFB9 (102746787): NADH dehydrogenase [ubiquinone] 1 beta subcomplex subunit 9 [K03965]
  NDUFB10 (102737068): NADH dehydrogenase [ubiquinone] 1 beta subcomplex subunit 10 [K03966]
  NDUFC1 (102735483): NADH dehydrogenase [ubiquinone] 1 subunit C1, mitochondrial [K03967]
  NDUFC2 (102726721): NADH dehydrogenase [ubiquinone] 1 subunit C2 [K03968]
  BDNF (102730927): brain-derived neurotrophic factor [K04355]
  CASP8 (102733039): caspase-8 [K04398; EC 3.4.22.61]
  CASP9 (102725545): caspase-9-like [K04399; EC 3.4.22.62]
  MAP3K10 (102749094): mitogen-activated protein kinase kinase kinase 10 [K04418; EC 2.7.11.25]
  MAP3K5 (102738241): mitogen-activated protein kinase kinase kinase 5 [K04426; EC 2.7.11.25]
  MAP2K7 (102744013): dual specificity mitogen-activated protein kinase kinase 7 isoform X1 [K04431; EC 2.7.12.2]
  MAPK10 (102733548): mitogen-activated protein kinase 10 isoform X1 [K04440; EC 2.7.11.24]
  MAPK8 (102739504): mitogen-activated protein kinase 8 isoform X1 [K04440; EC 2.7.11.24]
  TP53 (102726420): cellular tumor antigen p53 [K04451]
  CREBBP (102747427): CREB-binding protein [K04498; EC 2.3.1.48]
  EP300 (102749228): histone acetyltransferase p300 [K04498; EC 2.3.1.48]
  STX1A (102741409): syntaxin 1A [K04560]
  SOD2 (102743815): superoxide dismutase [Mn], mitochondrial [K04564; EC 1.15.1.1]
  SOD1 (102750662): superoxide dismutase [Cu-Zn] [K04565; EC 1.15.1.1]
  GRM5 (102743020): metabotropic glutamate receptor 5 isoform X1 [K04604]
  GNAQ (102731450): guanine nucleotide-binding protein G(q) subunit alpha [K04634]
  IFT57 (102727769): intraflagellar transport protein 57 [K04638]
  CLTA (102748697): clathrin light chain A [K04644]
  CLTB (102731357): clathrin light chain B [K04645]
  CLTC (102728242): clathrin heavy chain [K04646]
  HAP1 (102748284): huntingtin-associated protein 1 isoform X1 [K04647]
  DCTN1 (102734471): dynactin 1 [K04648]
  SP1 (102750952): transcription factor Sp1 [K04684]
  ITPR1 (102739407): inositol 1,4,5-trisphosphate receptor type 1 [K04958]
  KCNJ10 (102749394): potassium inwardly-rectifying channel subfamily J member 10 [K05003]
  GRIA1 (102750204): glutamate receptor 1 [K05197]
  GRIA2 (102736769): glutamate receptor 2 [K05198]
  GRIA3 (102736531): glutamate receptor 3 [K05199]
  GRIA4 (102744586): glutamate receptor 4 [K05200]
  GRIN1 (102729649): glutamate receptor ionotropic, NMDA 1 isoform X1 [K05208]
  GRIN2B (102736063): glutamate receptor ionotropic, NMDA 2B [K05210]
  SLC1A3 (102740052): solute carrier family 1 (glial high affinity glutamate transporter), member 3 [K05614]
  TGM2 (102742513): protein-glutamine gamma-glutamyltransferase 2 [K05625; EC 2.3.2.13]
  PLCB1 (102736489): 1-phosphatidylinositol 4,5-bisphosphate phosphodiesterase beta-1 [K05858; EC 3.1.4.11]
  PLCB2 (102739019): 1-phosphatidylinositol 4,5-bisphosphate phosphodiesterase beta-2 isoform X1 [K05858; EC 3.1.4.11]
  PLCB3 (102750198): 1-phosphatidylinositol 4,5-bisphosphate phosphodiesterase beta-3 [K05858; EC 3.1.4.11]
  PLCB4 (102751213): 1-phosphatidylinositol 4,5-bisphosphate phosphodiesterase beta-4 [K05858; EC 3.1.4.11]
  VDAC1 (102734457): voltage-dependent anion-selective channel protein 1 [K05862]
  102751218: voltage-dependent anion-selective channel protein 1-like [K05862]
  SLC25A5 (102734685): ADP/ATP translocase 2 [K05863]
  SLC25A4 (102737381): ADP/ATP translocase 1 [K05863]
  SLC25A31 (102745503): ADP/ATP translocase 4 [K05863]
  SLC25A6 (102750278): ADP/ATP translocase 3 [K05863]
  CREB1 (102748542): cyclic AMP-responsive element-binding protein 1 isoform X1 [K05870]
  HDAC1 (102729230): histone deacetylase 1 isoform X2 [K06067; EC 3.5.1.98]
  HDAC2 (102733999): histone deacetylase 2 isoform X1 [K06067; EC 3.5.1.98]
  ADRM1 (102727548): proteasomal ubiquitin receptor ADRM1 [K06691]
  PSMD9 (102743539): 26S proteasome non-ATPase regulatory subunit 9 isoform X1 [K06693]
  PPARGC1A (102731204): peroxisome proliferator-activated receptor gamma coactivator 1-alpha isoform X1 [K07202]
  MTOR (102739884): serine/threonine-protein kinase mTOR [K07203; EC 2.7.11.1]
  102729798: LOW QUALITY PROTEIN: tubulin alpha-1A chain [K07374]
  102731290: tubulin alpha-8 chain [K07374]
  TUBA8 (102731699): tubulin alpha-8 chain isoform X1 [K07374]
  102739419: tubulin alpha-3 chain [K07374]
  102739727: tubulin alpha-3 chain [K07374]
  102742040: tubulin alpha-1C chain [K07374]
  102743405: LOW QUALITY PROTEIN: tubulin alpha chain-like [K07374]
  TUBA4A (102746509): tubulin alpha-4A chain [K07374]
  TUBAL3 (102749267): tubulin alpha chain-like 3 isoform X2 [K07374]
  102725609: tubulin beta-2B chain-like [K07375]
  TUBB2B (102726107): tubulin beta-2B chain [K07375]
  TUBB (102731055): tubulin beta chain [K07375]
  TUBB4A (102732430): tubulin beta-4A chain [K07375]
  TUBB4B (102733681): tubulin beta-4B chain [K07375]
  TUBB3 (102734540): tubulin beta-3 chain [K07375]
  102742056: LOW QUALITY PROTEIN: tubulin beta chain-like [K07375]
  TUBB6 (102743884): tubulin beta-6 chain isoform X1 [K07375]
  TUBB1 (102745281): tubulin beta-1 chain [K07375]
  ULK2 (102745798): serine/threonine-protein kinase ULK2 isoform X1 [K08269; EC 2.7.11.1]
  102735948: autophagy-related protein 13-like isoform X1 [K08331]
  ATG13 (102746649): autophagy-related protein 13 [K08331]
  PIK3R4 (102746909): phosphoinositide 3-kinase regulatory subunit 4 [K08333; EC 2.7.11.1]
  BECN2 (102750777): LOW QUALITY PROTEIN: beclin-2 [K08334]
  PPARG (102742585): peroxisome proliferator-activated receptor gamma [K08530]
  102725978: cytochrome c [K08738]
  102726669: cytochrome c [K08738]
  CYCS (102750923): cytochrome c [K08738]
  UCP1 (102729106): solute carrier family 25 (mitochondrial uncoupling protein), member 7 [K08769]
  CREB3L2 (102735888): cyclic AMP-responsive element-binding protein 3-like protein 2 [K09048]
  CREB3 (102743115): cyclic AMP-responsive element-binding protein 3 isoform X1 [K09048]
  CREB3L4 (102744352): cyclic AMP-responsive element-binding protein 3-like protein 4 isoform X1 [K09048]
  CREB3L3 (102746287): cyclic AMP-responsive element-binding protein 3-like protein 3 isoform X2 [K09048]
  CREB3L1 (102750583): cyclic AMP-responsive element-binding protein 3-like protein 1 [K09048]
  REST (102749433): RE1-silencing transcription factor [K09222]
  PPIF (102744216): peptidyl-prolyl cis-trans isomerase F, mitochondrial [K09565; EC 5.2.1.8]
  BBC3 (102750827): bcl-2-binding component 3 [K10132]
  KIF5A (102729153): kinesin heavy chain isoform X1 [K10396; EC 5.6.1.3]
  KIF5C (102730586): kinesin heavy chain [K10396; EC 5.6.1.3]
  KIF5B (102739192): kinesin-1 heavy chain [K10396; EC 5.6.1.3]
  KLC3 (102729747): kinesin light chain 3 [K10407]
  KLC2 (102736693): kinesin light chain 2 [K10407]
  KLC4 (102737687): kinesin light chain 4 isoform X2 [K10407]
  KLC1 (102747438): kinesin light chain 1 isoform X5 [K10407]
  DNAH1 (102727851): dynein axonemal heavy chain [K10408]
  DNAH11 (102731515): dynein axonemal heavy chain [K10408]
  DNAH6 (102732292): dynein axonemal heavy chain [K10408]
  DNAH5 (102732579): dynein axonemal heavy chain [K10408]
  DNAH7 (102736311): dynein axonemal heavy chain [K10408]
  DNAH12 (102736985): dynein axonemal heavy chain [K10408]
  DNAH8 (102737592): dynein axonemal heavy chain [K10408]
  DNAH17 (102742673): dynein axonemal heavy chain [K10408]
  DNAH10 (102743552): dynein axonemal heavy chain [K10408]
  DNAH2 (102743796): dynein axonemal heavy chain [K10408]
  DNAH14 (102746599): dynein axonemal heavy chain [K10408]
  DNAH3 (102748709): dynein axonemal heavy chain [K10408]
  102747374: dynein axonemal intermediate chain 1 [K10409]
  DNALI1 (102747587): dynein axonemal light intermediate chain 1 [K10410]
  DNAL1 (102735355): dynein axonemal light chain 1 [K10411]
  DNAL4 (102735024): dynein axonemal light chain 4 [K10412]
  DCTN2 (102748471): dynactin 2 [K10424]
  DCTN3 (102727401): dynactin 3 [K10425]
  DCTN3 (102734289): dynactin 3 [K10425]
  DCTN4 (102750833): dynactin 4 [K10426]
  DCTN5 (102736951): dynactin 5 [K10427]
  DCTN6 (102732933): dynactin 6 [K10428]
  SEM1 (102746580): 26S proteasome complex subunit SEM1 [K10881]
  DNAI2 (102743688): dynein axonemal intermediate chain 2 [K11143]
  NDUFB11 (102732163): NADH dehydrogenase [ubiquinone] 1 beta subcomplex subunit 11, mitochondrial [K11351]
  NDUFA12 (102736701): NADH dehydrogenase [ubiquinone] 1 alpha subcomplex subunit 12 [K11352]
  NDUFA13 (102735213): NADH dehydrogenase [ubiquinone] 1 alpha subcomplex subunit 13 [K11353]
  SIN3A (102745186): paired amphipathic helix protein Sin3a [K11644]
  AP2A2 (102726012): AP-2 complex subunit alpha [K11824]
  AP2A1 (102733604): AP-2 complex subunit alpha [K11824]
  102726492: AP-2 complex subunit beta-1 [K11825]
  AP2B1 (102743007): AP-2 complex subunit beta-1 [K11825]
  AP2M1 (102734581): AP-2 complex subunit mu-1 [K11826]
  AP2S1 (102736412): AP-2 complex subunit sigma-1 [K11827]
  DLG4 (102737201): disks large homolog 4 isoform X3 [K11828]
  RCOR1 (102729556): REST corepressor 1 [K11829]
  TFAM (102727343): transcription factor A, mitochondrial [K11830]
  NRF1 (102745835): nuclear respiratory factor 1 isoform X4 [K11831]
  VDAC2 (102747348): voltage-dependent anion-selective channel protein 2 [K15040]
  VDAC3 (102725835): voltage-dependent anion-selective channel protein 3 isoform X1 [K15041]
  ACTR1B (102729128): centractin [K16575]
  ACTR1A (102747452): centractin [K16575]
  ACTR10 (102733111): actin-related protein 10 [K16576]
  RB1CC1 (102737578): RB1-inducible coiled-coil protein 1 isoform X1 [K17589]
  ATG14 (102740097): beclin 1-associated autophagy-related key regulator [K17889]
  ATG2B (102731473): autophagy-related protein 2 homolog B [K17906]
  ATG2A (102738100): autophagy-related protein 2 homolog A isoform X1 [K17906]
  102728399: WD repeat domain phosphoinositide-interacting protein 2-like [K17908]
  WIPI2 (102746872): WD repeat domain phosphoinositide-interacting protein 2 [K17908]
  102747811: LOW QUALITY PROTEIN: WD repeat domain phosphoinositide-interacting protein 2-like [K17908]
  WIPI1 (102750367): WD repeat domain phosphoinositide-interacting protein 1 isoform X1 [K17908]
  AMBRA1 (102746948): activating molecule in BECN1-regulated autophagy protein 1 isoform X1 [K17985]
  ATG101 (102743057): autophagy-related protein 101 [K19730]
  102741364: nuclear receptor-binding factor 2 [K21246]
  ULK1 (102727750): serine/threonine-protein kinase ULK1 [K21357; EC 2.7.11.1]

The pathway described above: Huntington disease - Leptonychotes weddellii (Weddell seal)
KEGG pathway lww05016
Class: Human Diseases > Neurodegenerative disease
